Organism: Lentilactobacillus kisonensis DSM 19906 = JCM 15041. Proteins placed by automatic annotation (unreviewed entries).

Sub-pathway: D-ribose 5-phosphate from D-ribulose 5-phosphate (non-oxidative stage)
Step 1 of 1: ribose-5-phosphate isomerase (EC 5.3.1.6). Genes: rpiA (FC98_GL002461, A0A0R1NNQ1), rpiA (FC98_GL002493, A0A0R1NPM3), rpiA (FC98_GL000475, A0A0R1NPS1)
  aldehydo-D-ribose 5-phosphate = D-ribulose 5-phosphate [RHEA:14657]

Sub-pathway: D-ribulose 5-phosphate from D-glucose 6-phosphate (oxidative stage)
Step 1 of 3: glucose-6-phosphate dehydrogenase (NADP(+)) (EC 1.1.1.49); glucose-6-phosphate dehydrogenase [NAD(P)(+)] (EC 1.1.1.363). Genes: zwf (FC98_GL001317, A0A0R1NJT3)
  D-glucose 6-phosphate + NADP(+) = 6-phospho-D-glucono-1,5-lactone + NADPH + H(+) [RHEA:15841]
Step 3 of 3: phosphogluconate dehydrogenase (NADP(+)-dependent, decarboxylating) (EC 1.1.1.44). Genes: FC98_GL001316 (A0A0R1NKF6)
  6-phospho-D-gluconate + NADP(+) = D-ribulose 5-phosphate + CO2 + NADPH [RHEA:10116]

Pathway: pentose phosphate pathway (carbohydrate degradation) in Lentilactobacillus kisonensis DSM 19906 = JCM 15041.
